Fatty acid elongation in Physcomitrella patens subsp. patens
Subsystem of Path2Models BMID000000140910, a genome-scale metabolic model of Physcomitrella patens subsp. patens. It holds 29 reactions and 35 genes.
The model assigns no subsystems; reactions are grouped by the KEGG pathway of their KEGG reaction, so a group may be only a fragment of its pathway. Arrows are two-way because the pipeline did not curate directions.

1. hexadecanoyl-CoA:NADP+ trans-2-oxidoreductase (MNXR14765_i), EC 1.3.1.38, 1.3.1.8
   H(+) + (E)-hexadec-2-enoyl-CoA + NADPH <=> NADP(+) + palmitoyl-CoA  (intracellular)
   Genes: PHYPADRAFT_118360 or PHYPADRAFT_102649 or PHYPADRAFT_120649 or PHYPADRAFT_148260 or PHYPADRAFT_186552 or PHYPADRAFT_207164 or PHYPADRAFT_217871 or PHYPADRAFT_221246 or PHYPADRAFT_231834

2. trans-Tetradec-2-enoyl-CoA reductase (MNXR15513_i), EC 1.3.1.38, 1.3.1.8
   H(+) + NADPH + trans-tetradec-2-enoyl-CoA <=> myristoyl-CoA(4-) + NADP(+)  (intracellular)
   Genes: PHYPADRAFT_118360 or PHYPADRAFT_102649 or PHYPADRAFT_120649 or PHYPADRAFT_148260 or PHYPADRAFT_186552 or PHYPADRAFT_207164 or PHYPADRAFT_217871 or PHYPADRAFT_221246 or PHYPADRAFT_231834

3. trans-Dodec-2-enoyl-CoA reductase (MNXR15466_i), EC 1.3.1.38, 1.3.1.8
   H(+) + NADPH + trans-dodec-2-enoyl-CoA(4-) <=> lauroyl-CoA(4-) + NADP(+)  (intracellular)
   Genes: PHYPADRAFT_118360 or PHYPADRAFT_102649 or PHYPADRAFT_120649 or PHYPADRAFT_148260 or PHYPADRAFT_186552 or PHYPADRAFT_207164 or PHYPADRAFT_217871 or PHYPADRAFT_221246 or PHYPADRAFT_231834

4. Lauroyl-CoA:acetyl-CoA C-acyltransferase (MNXR347_i), EC 2.3.1.155, 2.3.1.16, 2.3.1.9
   CoA + 3-oxotetradecanoyl-CoA <=> acetyl-CoA(4-) + lauroyl-CoA(4-)  (intracellular)
   Genes: PHYPADRAFT_125611 or PHYPADRAFT_211002

5. butanoyl-CoA:acetyl-CoA C-butanoyltransferase (MNXR343_i), EC 2.3.1.155, 2.3.1.16, 2.3.1.9
   CoA + 3-oxohexanoyl-CoA <=> acetyl-CoA(4-) + butanoyl-CoA  (intracellular)
   Genes: PHYPADRAFT_218604 or PHYPADRAFT_125611 or PHYPADRAFT_211002

6. Hexanoyl-CoA:acetyl-CoA C-acyltransferase (MNXR344_i), EC 2.3.1.155, 2.3.1.16, 2.3.1.9
   CoA + 3-oxooctanoyl-CoA <=> acetyl-CoA(4-) + hexanoyl-CoA  (intracellular)
   Genes: PHYPADRAFT_125611 or PHYPADRAFT_211002

7. Octanoyl-CoA:acetyl-CoA C-acyltransferase (MNXR345_i), EC 2.3.1.155, 2.3.1.16, 2.3.1.9
   CoA + 3-oxodecanoyl-CoA <=> acetyl-CoA(4-) + octanoyl-CoA(4-)  (intracellular)
   Genes: PHYPADRAFT_125611 or PHYPADRAFT_211002

8. Decanoyl-CoA:acetyl-CoA C-acyltransferase (MNXR346_i), EC 2.3.1.155, 2.3.1.16, 2.3.1.9
   CoA + 3-oxolauroyl-CoA <=> acetyl-CoA(4-) + decanoyl-CoA  (intracellular)
   Genes: PHYPADRAFT_125611 or PHYPADRAFT_211002

9. myristoyl-CoA:acetylCoA C-myristoyltransferase (MNXR348_i), EC 2.3.1.155, 2.3.1.16, 2.3.1.9
   CoA + 3-oxopalmitoyl-CoA(4-) <=> acetyl-CoA(4-) + myristoyl-CoA(4-)  (intracellular)
   Genes: PHYPADRAFT_125611 or PHYPADRAFT_211002

10. trans-Dec-2-enoyl-CoA reductase (MNXR15771_i), EC 1.3.1.38, 1.3.1.8
   H(+) + trans-dec-2-enoyl-CoA + NADPH <=> decanoyl-CoA + NADP(+)  (intracellular)
   Genes: PHYPADRAFT_118360 or PHYPADRAFT_102649 or PHYPADRAFT_120649 or PHYPADRAFT_148260 or PHYPADRAFT_186552 or PHYPADRAFT_207164 or PHYPADRAFT_217871 or PHYPADRAFT_221246 or PHYPADRAFT_231834

11. trans-Oct-2-enoyl-CoA reductase (MNXR11079_i), EC 1.3.1.38, 1.3.1.8
   H(+) + NADPH + trans-oct-2-enoyl-CoA <=> octanoyl-CoA(4-) + NADP(+)  (intracellular)
   Genes: PHYPADRAFT_118360 or PHYPADRAFT_102649 or PHYPADRAFT_120649 or PHYPADRAFT_148260 or PHYPADRAFT_186552 or PHYPADRAFT_207164 or PHYPADRAFT_217871 or PHYPADRAFT_221246 or PHYPADRAFT_231834

12. trans-Hex-2-enoyl-CoA reductase (MNXR11078_i), EC 1.3.1.38, 1.3.1.8
   H(+) + NADPH + trans-hex-2-enoyl-CoA <=> NADP(+) + hexanoyl-CoA  (intracellular)
   Genes: PHYPADRAFT_118360 or PHYPADRAFT_102649 or PHYPADRAFT_120649 or PHYPADRAFT_148260 or PHYPADRAFT_186552 or PHYPADRAFT_207164 or PHYPADRAFT_217871 or PHYPADRAFT_221246 or PHYPADRAFT_231834

13. (3R)-3-Hydroxyacyl-CoA:NADP+ oxidoreductase (MNXR48463_i), EC 1.1.1.330, 1.1.1.36
   H(+) + NADPH + 3-oxo-fatty acyl-CoA <=> NADP(+) + (R)-3-hydroxyacyl-CoA  (intracellular)
   Genes: PHYPADRAFT_105480

14. acyl-CoA:NADP+ 2-oxidoreductase (MNXR47439_i), EC 1.3.1.37, 1.3.1.38, 1.3.1.8, 1.3.1.93
   H(+) + trans-2,3-didehydroacyl-CoA + NADPH <=> acyl-CoA + NADP(+)  (intracellular)
   Genes: PHYPADRAFT_203665 or PHYPADRAFT_57093 or PHYPADRAFT_67731 or PHYPADRAFT_118360

15. acyl-CoA:malonyl-CoA C-acyltransferase (decarboxylating) (MNXR61141_i), EC 2.3.1.199
   CoA + CO(2) + 3-oxo-fatty acyl-CoA <=> malonyl-CoA(5-) + acyl-CoA  (intracellular)
   Genes: PHYPADRAFT_105148 or PHYPADRAFT_195698 or PHYPADRAFT_95302

16. Palmitoyl-CoA hydrolase (MNXR1988_i), EC 3.1.2.2, 3.1.2.22
   H2O + palmitoyl-CoA <=> H(+) + palmitate + CoA  (intracellular)
   Genes: PHYPADRAFT_129823 or PHYPADRAFT_183116 or PHYPADRAFT_134109 or PHYPADRAFT_134552 or PHYPADRAFT_142073 or PHYPADRAFT_169848 or PHYPADRAFT_175357 or PHYPADRAFT_181177 or PHYPADRAFT_194487 or PHYPADRAFT_227327 or PHYPADRAFT_228033 or PHYPADRAFT_71570

17. (S)-3-Hydroxyhexadecanoyl-CoA hydro-lyase (MNXR1871_i), EC 4.2.1.17, 4.2.1.74
   H2O + (E)-hexadec-2-enoyl-CoA <=> (S)-3-hydroxypalmitoyl-CoA  (intracellular)
   Genes: PHYPADRAFT_143267 or PHYPADRAFT_129343

18. (S)-3-Hydroxyhexadecanoyl-CoA:NAD+ oxidoreductase (MNXR2906_i), EC 1.1.1.211, 1.1.1.35
   H(+) + NADH(2-) + 3-oxopalmitoyl-CoA(4-) <=> NAD(+) + (S)-3-hydroxypalmitoyl-CoA  (intracellular)
   Genes: PHYPADRAFT_129343

19. (S)-hydroxyhexanoyl-CoA:NAD+ oxidoreductase (MNXR2901_i), EC 1.1.1.211, 1.1.1.35
   H(+) + NADH(2-) + 3-oxohexanoyl-CoA <=> (S)-3-hydroxyhexanoyl-CoA + NAD(+)  (intracellular)
   Genes: PHYPADRAFT_129343

20. (S)-Hydroxyhexanoyl-CoA hydro-lyase (MNXR1866_i), EC 4.2.1.-, 4.2.1.17, 4.2.1.74
   H2O + trans-hex-2-enoyl-CoA <=> (S)-3-hydroxyhexanoyl-CoA  (intracellular)
   Genes: PHYPADRAFT_143267 or PHYPADRAFT_129343

21. (S)-hydroxyoctanoyl-CoA:NAD+ oxidoreductase (MNXR2902_i), EC 1.1.1.211, 1.1.1.35
   H(+) + NADH(2-) + 3-oxooctanoyl-CoA <=> (S)-3-hydroxyoctanoyl-CoA + NAD(+)  (intracellular)
   Genes: PHYPADRAFT_129343

22. (S)-Hydroxyoctanoyl-CoA hydro-lyase (MNXR1867_i), EC 4.2.1.17, 4.2.1.74
   H2O + trans-oct-2-enoyl-CoA <=> (S)-3-hydroxyoctanoyl-CoA  (intracellular)
   Genes: PHYPADRAFT_143267 or PHYPADRAFT_129343

23. (S)-hydroxydecanoyl-CoA:NAD+ oxidoreductase (MNXR2903_i), EC 1.1.1.211, 1.1.1.35
   H(+) + NADH(2-) + 3-oxodecanoyl-CoA <=> (S)-3-hydroxydecanoyl-CoA + NAD(+)  (intracellular)
   Genes: PHYPADRAFT_129343

24. (S)-Hydroxydecanoyl-CoA hydro-lyase (MNXR1868_i), EC 4.2.1.17, 4.2.1.74
   H2O + trans-dec-2-enoyl-CoA <=> (S)-3-hydroxydecanoyl-CoA  (intracellular)
   Genes: PHYPADRAFT_143267 or PHYPADRAFT_129343

25. (S)-3-hydroxydodecanoyl-CoA:NAD+ oxidoreductase (MNXR2904_i), EC 1.1.1.211, 1.1.1.35
   H(+) + NADH(2-) + 3-oxolauroyl-CoA <=> (S)-3-hydroxylauroyl-CoA + NAD(+)  (intracellular)
   Genes: PHYPADRAFT_129343

26. (S)-3-Hydroxydodecanoyl-CoA hydro-lyase (MNXR1869_i), EC 4.2.1.17, 4.2.1.74
   H2O + trans-dodec-2-enoyl-CoA(4-) <=> (S)-3-hydroxylauroyl-CoA  (intracellular)
   Genes: PHYPADRAFT_143267 or PHYPADRAFT_129343

27. (S)-3-Hydroxytetradecanoyl-CoA:NAD+ oxidoreductase (MNXR2905_i), EC 1.1.1.211, 1.1.1.35
   H(+) + NADH(2-) + 3-oxotetradecanoyl-CoA <=> (S)-3-hydroxytetradecanoyl-CoA + NAD(+)  (intracellular)
   Genes: PHYPADRAFT_129343

28. (S)-3-Hydroxytetradecanoyl-CoA hydro-lyase (MNXR1870_i), EC 4.2.1.17, 4.2.1.74
   H2O + trans-tetradec-2-enoyl-CoA <=> (S)-3-hydroxytetradecanoyl-CoA  (intracellular)
   Genes: PHYPADRAFT_143267 or PHYPADRAFT_129343

29. (3S)-3-Hydroxyacyl-CoA hydro-lyase (MNXR48515_i), EC 4.2.1.134, 4.2.1.17, 4.2.1.74
   H2O + trans-2,3-didehydroacyl-CoA <=> (S)-3-hydroxyacyl-CoA  (intracellular)
   Genes: PHYPADRAFT_205799 or PHYPADRAFT_218307 or PHYPADRAFT_143267

Genes: PHYPADRAFT_129823, PHYPADRAFT_183116, PHYPADRAFT_134109, PHYPADRAFT_134552, PHYPADRAFT_142073, PHYPADRAFT_169848, PHYPADRAFT_175357, PHYPADRAFT_181177, PHYPADRAFT_194487, PHYPADRAFT_227327, PHYPADRAFT_228033, PHYPADRAFT_71570, PHYPADRAFT_118360, PHYPADRAFT_102649, PHYPADRAFT_120649, PHYPADRAFT_148260, PHYPADRAFT_186552, PHYPADRAFT_207164, PHYPADRAFT_217871, PHYPADRAFT_221246, PHYPADRAFT_231834, PHYPADRAFT_143267, PHYPADRAFT_129343, PHYPADRAFT_105480, PHYPADRAFT_203665, PHYPADRAFT_57093, PHYPADRAFT_67731, PHYPADRAFT_205799, PHYPADRAFT_218307, PHYPADRAFT_105148, PHYPADRAFT_195698, PHYPADRAFT_95302, PHYPADRAFT_218604, PHYPADRAFT_125611, PHYPADRAFT_211002